# Monobactam biosynthesis - Thioclava nitratireducens
KEGG pathway thw00261
Organism: Thioclava nitratireducens (Prokaryotes > Bacteria > Alphaproteobacteria > Thioclava)
Genes are placed on KEGG's reference pathway by orthology. The organism may not use every step.
Class: Metabolism > Biosynthesis of other secondary metabolites

Monobactams are beta-lactam antibiotics containing a monocyclic beta-lactam nucleus, which is structurally different from penicillin and cephalosporin core structures with another fused ring. This diagram shows biosynthesis of nocardicin A, a naturally occurring monobactam, via the pentapeptide formed by condensation of L-4-hydroxyphenylglycine (L-pHPG), L-arginine and L-serine. Other naturally occurring monobactams are also shown but the biosynthetic pathway is not yet fully characterized. Sulfazecin and other 3-aminomonobactamic acid derivatives are derived from serine or threonine, and tabtoxinine-beta-lactam is a phytotoxin. Aztreonam, a synthetic monobactam originally isolated as SQ 26,180 from Chromobacterium violaceum, is the first clinically used monobactam.

Reactions:
L-Aspartate => 4-Phospho-L-aspartate. ATP + L-Aspartate <=> ADP + 4-Phospho-L-aspartate (R00480, EC 2.7.2.4). Catalysed by aspartate kinase: BMG03_03745, BMG03_03820.
Sulfate => Adenylyl sulfate. ATP + Sulfate <=> Diphosphate + Adenylyl sulfate (R00529, EC 2.7.7.4). Catalysed by bifunctional enzyme CysN/CysC: BMG03_16180; sulfate adenylyltransferase subunit 2: BMG03_16175.
Pyruvate + L-Aspartate 4-semialdehyde => (2S,4S)-4-Hydroxy-2,3,4,5-tetrahydrodipicolinate. L-Aspartate 4-semialdehyde + Pyruvate <=> (2S,4S)-4-Hydroxy-2,3,4,5-tetrahydrodipicolinate + H2O (R10147, EC 4.3.3.7). Catalysed by 4-hydroxy-tetrahydrodipicolinate synthase: BMG03_03195.
(2S,4S)-4-Hydroxy-2,3,4,5-tetrahydrodipicolinate => 2,3,4,5-Tetrahydrodipicolinate. 2,3,4,5-Tetrahydrodipicolinate + NAD+ + H2O <=> (2S,4S)-4-Hydroxy-2,3,4,5-tetrahydrodipicolinate + NADH + H+ (R04198, EC 1.17.1.8). Catalysed by 4-hydroxy-tetrahydrodipicolinate reductase: BMG03_18645.
(2S,4S)-4-Hydroxy-2,3,4,5-tetrahydrodipicolinate => 2,3,4,5-Tetrahydrodipicolinate. 2,3,4,5-Tetrahydrodipicolinate + NADP+ + H2O <=> (2S,4S)-4-Hydroxy-2,3,4,5-tetrahydrodipicolinate + NADPH + H+ (R04199, EC 1.17.1.8). Catalysed by 4-hydroxy-tetrahydrodipicolinate reductase: BMG03_18645.

Other genes on the map:
BMG03_14675: aspartate-semialdehyde dehydrogenase [K00133; EC 1.2.1.11]

Compounds on the reference map, across all species:
S-Adenosyl-L-methionine; Pyruvate; L-Aspartate; Sulfate; L-Arginine; L-Serine; L-Tyrosine; L-Threonine; Adenylyl sulfate; L-Aspartate 4-semialdehyde; Isonocardicin A; 3-(4-Hydroxyphenyl)pyruvate; Nocardicin E; Nocardicin A; 4-Phospho-L-aspartate; (S)-4-Hydroxymandelate; 4-Hydroxyphenylglyoxylate; 2,3,4,5-Tetrahydrodipicolinate; N-Acetyl-L-2-amino-6-oxopimelate; L-4-Hydroxyphenylglycine; SQ 26180; Nocardicin C; Isonocardicin C; Nocardicin G; (2S,4S)-4-Hydroxy-2,3,4,5-tetrahydrodipicolinate; C20911; C20912; C20913; C20914; C20915; C20916; Tabtoxin; Tabtoxinine-beta-lactam; Isotabtoxin; Tabtoxinine-delta-lactam; N1-Acetyl-tabtoxinine-beta-lactam; Sulfazecin; MM 42842; 3alpha-Hydroxy-3-aminoacylmonobactamic acid

Related pathways:
Alanine, aspartate and glutamate metabolism; Glycine, serine and threonine metabolism; Lysine biosynthesis; Phenylalanine, tyrosine and tryptophan biosynthesis
